Tetrahydrofolate biosynthesis in Nonlabens xylanidelens

Class: Cofactor biosynthesis. Proteins placed by automatic annotation (unreviewed entries).

Sub-pathway: 2-amino-4-hydroxy-6-hydroxymethyl-7,8-dihydropteridine diphosphate from 7,8-dihydroneopterin triphosphate
Step 3 of 4: dihydroneopterin aldolase (EC 4.1.2.25). Genes: LY01_00501 (A0A2S6IR09)
  7,8-dihydroneopterin = 6-hydroxymethyl-7,8-dihydropterin + glycolaldehyde [RHEA:10540]

Not placed at a step:
Other members. Genes: LY01_00262 (A0A2S6IQB2), LY01_00762 (A0A2S6IRR6)
